Glycerophospholipid metabolism in Rhodococcus defluvii Ca11
Subsystem of EMBL GEMs Rhodococcus defluvii Ca11, a genome-scale metabolic model of Rhodococcus defluvii Ca11. It holds 58 reactions and 23 genes.
The model file names no subsystems; reactions are grouped by the subsystem or pathway that their identifiers have in BiGG, VMH, KEGG or MetaCyc, so a group may be only a fragment of its pathway.

1. 2-acyl-glycerophospho-ethanolamine acyltransferase (n-C14:0)
   2-Acyl-sn-glycero-3-phosphoethanolamine (n-C14:0) + ATP + Tetradecanoate (n-C14:0) → AMP + Phosphatidylethanolamine (ditetradecanoyl, n-C14:0) + Diphosphate  (cytosol)

2. Acyl-(acyl carrier protein):phosphate acyltransferase (C12:0)
   Dodecanoyl-ACP (n-C12:0ACP) + H+ + Phosphate → Acyl carrier protein + Dodecanoly-phosphate (n-C12:0)  (cytosol)

3. Acylphosphatase (C12:0)
   Dodecanoly-phosphate (n-C12:0) + H2O → Dodecanoate (n-C12:0) + 2 H+ + Phosphate  (cytosol)
   Genes: WP_031940622.1

4. 2-acyl-glycerophospho-ethanolamine acyltransferase (n-C12:0)
   2-Acyl-sn-glycero-3-phosphoethanolamine (n-C12:0) + ATP + Dodecanoate (n-C12:0) → AMP + Phosphatidylethanolamine (didodecanoyl, n-C12:0) + Diphosphate  (cytosol)

5. Acyl-(acyl carrier protein):phosphate acyltransferase (C14:1)
   H+ + Phosphate + Cis-tetradec-7-enoyl-[acyl-carrier protein] (n-C14:1) → Acyl carrier protein + Tetradecanoyl-phosphate (n-C14:1)  (cytosol)

6. Acylphosphatase (C14:1)
   H2O + Tetradecanoyl-phosphate (n-C14:1) → 2 H+ + Phosphate + Tetradecenoate (n-C14:1)  (cytosol)
   Genes: WP_031940622.1

7. 2-acyl-glycerophospho-ethanolamine acyltransferase (n-C14:1)
   2-Acyl-sn-glycero-3-phosphoethanolamine (n-C14:1) + ATP + Tetradecenoate (n-C14:1) → AMP + Phosphatidylethanolamine (ditetradec-7-enoyl, n-C14:1) + Diphosphate  (cytosol)

8. Acyl-(acyl carrier protein):phosphate acyltransferase (C16:1)
   H+ + Cis-hexadec-9-enoyl-[acyl-carrier protein] (n-C16:1) + Phosphate → Acyl carrier protein + Hexadecanoyl-phosphate (n-C16:1)  (cytosol)

9. Acylphosphatase (C16:1)
   H2O + Hexadecanoyl-phosphate (n-C16:1) → 2 H+ + Hexadecenoate (n-C16:1) + Phosphate  (cytosol)
   Genes: WP_031940622.1

10. 2-acyl-glycerophospho-ethanolamine acyltransferase (n-C16:1)
   2-Acyl-sn-glycero-3-phosphoethanolamine (n-C16:1) + ATP + Hexadecenoate (n-C16:1) → AMP + Phosphatidylethanolamine (dihexadec-9enoyl, n-C16:1) + Diphosphate  (cytosol)

11. Acyl-(acyl carrier protein):phosphate acyltransferase (C18:1)
   H+ + Cis-octadec-11-enoyl-[acyl-carrier protein] (n-C18:1) + Phosphate → Acyl carrier protein + Octadecanoyl-phosphate (n-C18:1)  (cytosol)

12. Acylphosphatase (C18:1)
   H2O + Octadecanoyl-phosphate (n-C18:1) → 2 H+ + Octadecenoate (n-C18:1) + Phosphate  (cytosol)
   Genes: WP_031940622.1

13. 2-acyl-glycerophospho-ethanolamine acyltransferase (n-C18:1)
   2-Acyl-sn-glycero-3-phosphoethanolamine (n-C18:1) + ATP + Octadecenoate (n-C18:1) → AMP + Phosphatidylethanolamine (dioctadec-11-enoyl, n-C18:1) + Diphosphate  (cytosol)

14. Diacylglycerol kinase (n-C12:0)
   1,2-Diacyl-sn-glycerol (didodecanoyl, n-C12:0) + ATP → ADP + H+ + 1,2-didodecanoyl-sn-glycerol 3-phosphate  (cytosol)
   Genes: WP_031937409.1

15. Diacylglycerol kinase (n-C18:0)
   1,2-Diacyl-sn-glycerol (dioctadecanoyl, n-C18:0) + ATP → ADP + H+ + 1,2-dioctadecanoyl-sn-glycerol 3-phosphate  (cytosol)
   Genes: WP_031937409.1

16. CDP-diacylglycerol synthetase (n-C18:0), EC 2.7.7.41
   CTP + H+ + 1,2-dioctadecanoyl-sn-glycerol 3-phosphate → CDP-1,2-dioctadecanoylglycerol + Diphosphate  (cytosol)
   Genes: WP_031939819.1

17. Phosphatidylserine syntase (n-C18:0), EC 2.7.8.8
   CDP-1,2-dioctadecanoylglycerol + L-Serine → CMP + H+ + Phosphatidylserine (dioctadecanoyl, n-C18:0)  (cytosol)
   Genes: WP_031939599.1

18. Phosphatidylserine decarboxylase (n-C18:0), EC 4.1.1.65
   H+ + Phosphatidylserine (dioctadecanoyl, n-C18:0) → CO2 + Phosphatidylethanolamine (dioctadecanoyl, n-C18:0)  (cytosol)
   Genes: WP_031939598.1

19. Lysophospholipase L2 (2-acylglycerophosphotidate, n-C12:0), EC 3.1.1.5
   2-dodecanoyl-sn-glycerol 3-phosphate + H2O → Dodecanoate (n-C12:0) + Glycerol 3-phosphate + 2 H+  (cytosol)

20. Glycerol-3-phosphate acyltransferase (C12:0), EC 2.3.1.15
   Dodecanoyl-ACP (n-C12:0ACP) + Glycerol 3-phosphate → 1-dodecanoyl-sn-glycerol 3-phosphate + Acyl carrier protein  (cytosol)

21. 1-tetradecanoyl-sn-glycerol 3-phosphate O-acyltransferase (n-C12:0), EC 2.3.1.51
   1-dodecanoyl-sn-glycerol 3-phosphate + Dodecanoyl-ACP (n-C12:0ACP) → Acyl carrier protein + 1,2-didodecanoyl-sn-glycerol 3-phosphate  (cytosol)
   Genes: WP_031938984.1

22. Glycerol-3-phosphate acyltransferase (C16:0), EC 2.3.1.15
   Glycerol 3-phosphate + Palmitoyl-ACP (n-C16:0ACP) → 1-hexadecanoyl-sn-glycerol 3-phosphate + Acyl carrier protein  (cytosol)
   Genes: WP_031938430.1

23. 1-hexadecanoyl-sn-glycerol 3-phosphate O-acyltransferase (n-C16:0), EC 2.3.1.51
   1-hexadecanoyl-sn-glycerol 3-phosphate + Palmitoyl-ACP (n-C16:0ACP) → Acyl carrier protein + 1,2-dihexadecanoyl-sn-glycerol 3-phosphate  (cytosol)
   Genes: WP_031937057.1 or WP_031938431.1 or WP_031938984.1 or WP_031940183.1

24. CDP-diacylglycerol synthetase (n-C16:0), EC 2.7.7.41
   CTP + H+ + 1,2-dihexadecanoyl-sn-glycerol 3-phosphate → CDP-1,2-dihexadecanoylglycerol + Diphosphate  (cytosol)
   Genes: WP_031939819.1 or WP_031939979.1

25. CDPPT160
   CDP-1,2-dihexadecanoylglycerol + Myo-Inositol → CMP + H+ + Phosphatidyl 1D myo inositol  (cytosol)
   Genes: WP_031939373.1

26. Phosphatidylglycerol synthase (n-C16:0), EC 2.7.8.5
   CDP-1,2-dihexadecanoylglycerol + Glycerol 3-phosphate → CMP + H+ + Phosphatidylglycerophosphate (dihexadecanoyl, n-C16:0)  (cytosol)
   Genes: WP_031936649.1 or WP_031939792.1

27. Phosphatidylglycerol phosphate phosphatase (n-C16:0), EC 3.1.3.27
   H2O + Phosphatidylglycerophosphate (dihexadecanoyl, n-C16:0) → Phosphatidylglycerol (dihexadecanoyl, n-C16:0) + Phosphate  (cytosol)

28. Phosphatidylserine syntase (n-C16:0), EC 2.7.8.8
   CDP-1,2-dihexadecanoylglycerol + L-Serine → CMP + H+ + Phosphatidylserine (dihexadecanoyl, n-C16:0)  (cytosol)
   Genes: WP_031939599.1

29. Phosphatidylserine decarboxylase (n-C16:0), EC 4.1.1.65
   H+ + Phosphatidylserine (dihexadecanoyl, n-C16:0) → CO2 + Phosphatidylethanolamine (dihexadecanoyl, n-C16:0)  (cytosol)
   Genes: WP_031939598.1

30. Phosphatidate phosphatase (n-C16:0), EC 3.1.3.4
   H2O + 1,2-dihexadecanoyl-sn-glycerol 3-phosphate → 1,2-Diacyl-sn-glycerol (dihexadecanoyl, n-C16:0) + Phosphate  (cytosol)
   Genes: WP_031936915.1

31. Diacylglycerol kinase (n-C16:0), EC 2.7.1.107
   1,2-Diacyl-sn-glycerol (dihexadecanoyl, n-C16:0) + ATP → ADP + H+ + 1,2-dihexadecanoyl-sn-glycerol 3-phosphate  (cytosol)
   Genes: WP_031937409.1 or WP_031940179.1

32. Glycerol-3-phosphate acyltransferase (C18:0), EC 2.3.1.15
   Glycerol 3-phosphate + Octadecanoyl-ACP (n-C18:0ACP) → 1-octadecanoyl-sn-glycerol 3-phosphate + Acyl carrier protein  (cytosol)

33. 1-octadecanoyl-sn-glycerol 3-phosphate O-acyltransferase (n-C18:0), EC 2.3.1.51
   1-octadecanoyl-sn-glycerol 3-phosphate + Octadecanoyl-ACP (n-C18:0ACP) → Acyl carrier protein + 1,2-dioctadecanoyl-sn-glycerol 3-phosphate  (cytosol)
   Genes: WP_031938984.1 or WP_031940183.1

34. Glycerol-3-phosphate dehydrogenase (NAD), EC 1.1.1.94
   Glycerol 3-phosphate + NAD+ ⇌ Dihydroxyacetone phosphate + H+ + NADH  (cytosol)
   Genes: WP_031936716.1 or WP_031938596.1 or WP_031939779.1 or WP_031940780.1

35. Glycerol 3 phosphate dehydrogenase  menaquinone 7
   Glycerol 3-phosphate + Menaquinone 7 → Dihydroxyacetone phosphate + Menaquinol 7  (cytosol)

36. Lysophospholipase L2 (2-acylglycerophosphoethanolamine, n-C16:0), EC 3.1.1.5
   2-Acyl-sn-glycero-3-phosphoethanolamine (n-C16:0) + H2O → Sn-Glycero-3-phosphoethanolamine + H+ + Hexadecanoate (n-C16:0)  (cytosol)
   Genes: WP_031940494.1

37. Glycerophosphodiester phosphodiesterase (Glycerophosphoethanolamine), EC 3.1.4.46
   Sn-Glycero-3-phosphoethanolamine + H2O → Ethanolamine + Glycerol 3-phosphate + H+  (cytosol)
   Genes: WP_031939114.1 or WP_031940718.1

38. Lysophospholipase L2 (2-acylglycerophosphoethanolamine, n-C18:0), EC 3.1.1.5
   2-Acyl-sn-glycero-3-phosphoethanolamine (n-C18:0) + H2O → Sn-Glycero-3-phosphoethanolamine + H+ + Octadecanoate (n-C18:0)  (cytosol)
   Genes: WP_031940494.1

39. 2-acyl-glycerophospho-glycerol acyltransferase (n-C18:0)
   2-Acyl-sn-glycero-3-phosphoglycerol (n-C18:0) + ATP + Octadecanoate (n-C18:0) → AMP + Phosphatidylglycerol (dioctadecanoyl, n-C18:0) + Diphosphate  (cytosol)

40. Lysophospholipase L2 (2-acylglycerophosphoglycerol, n-C16:0)
   2-Acyl-sn-glycero-3-phosphoglycerol (n-C16:0) + H2O → Glycerophosphoglycerol + H+ + Hexadecanoate (n-C16:0)  (cytosol)

41. Glycerophosphodiester phosphodiesterase (Glycerophosphoglycerol), EC 3.1.4.46
   Glycerophosphoglycerol + H2O → Glycerol + Glycerol 3-phosphate + H+  (cytosol)
   Genes: WP_031939114.1

42. Phosphatidate phosphatase (periplasmic, n-C12:0)
   H2O + 1,2-didodecanoyl-sn-glycerol 3-phosphate → 1,2-Diacyl-sn-glycerol (didodecanoyl, n-C12:0) + Phosphate  (periplasm)

43. Phosphatidate phosphatase (periplasmic, n-C18:0)
   H2O + 1,2-dioctadecanoyl-sn-glycerol 3-phosphate → 1,2-Diacyl-sn-glycerol (dioctadecanoyl, n-C18:0) + Phosphate  (periplasm)

44. Phosphatidylglycerol phosphate phosphatase (periplasm, n-C16:0), EC 3.1.3.27
   H2O + Phosphatidylglycerophosphate (dihexadecanoyl, n-C16:0) → Phosphatidylglycerol (dihexadecanoyl, n-C16:0) + Phosphate  (periplasm)

45. Phospholipase A1 (phosphatidylglycerol, n-C16:0) (periplasm)
   H2O + Phosphatidylglycerol (dihexadecanoyl, n-C16:0) → 2-Acyl-sn-glycero-3-phosphoglycerol (n-C16:0) + H+ + Hexadecanoate (n-C16:0)  (periplasm)

46. Phospholipase A1 (phosphatidate, n-C12:0) (periplasm), EC 3.1.1.32
   H2O + 1,2-didodecanoyl-sn-glycerol 3-phosphate → 2-dodecanoyl-sn-glycerol 3-phosphate + Dodecanoate (n-C12:0)  (periplasm)

47. Phospholipase A1 (phosphatidylethanolamine, n-C12:0) (periplasm)
   H2O + Phosphatidylethanolamine (didodecanoyl, n-C12:0) → 2-Acyl-sn-glycero-3-phosphoethanolamine (n-C12:0) + Dodecanoate (n-C12:0) + H+  (periplasm)

48. Phospholipase A1 (phosphatidylethanolamine, n-C14:0) (periplasm)
   H2O + Phosphatidylethanolamine (ditetradecanoyl, n-C14:0) → 2-Acyl-sn-glycero-3-phosphoethanolamine (n-C14:0) + H+ + Tetradecanoate (n-C14:0)  (periplasm)

49. Phospholipase A1 (phosphatidylethanolamine, n-C14:1) (periplasm)
   H2O + Phosphatidylethanolamine (ditetradec-7-enoyl, n-C14:1) → 2-Acyl-sn-glycero-3-phosphoethanolamine (n-C14:1) + H+ + Tetradecenoate (n-C14:1)  (periplasm)

50. Phospholipase A1 (phosphatidylethanolamine, n-C16:0) (periplasm), EC 3.1.1.32
   H2O + Phosphatidylethanolamine (dihexadecanoyl, n-C16:0) → 2-Acyl-sn-glycero-3-phosphoethanolamine (n-C16:0) + H+ + Hexadecanoate (n-C16:0)  (periplasm)

51. Phospholipase A1 (phosphatidylethanolamine, n-C16:1) (periplasm)
   H2O + Phosphatidylethanolamine (dihexadec-9enoyl, n-C16:1) → 2-Acyl-sn-glycero-3-phosphoethanolamine (n-C16:1) + H+ + Hexadecenoate (n-C16:1)  (periplasm)

52. Phospholipase A1 (phosphatidylethanolamine, n-C18:0) (periplasm), EC 3.1.1.32
   H2O + Phosphatidylethanolamine (dioctadecanoyl, n-C18:0) → 2-Acyl-sn-glycero-3-phosphoethanolamine (n-C18:0) + H+ + Octadecanoate (n-C18:0)  (periplasm)

53. Phospholipase A1 (phosphatidylethanolamine, n-C18:1) (periplasm)
   H2O + Phosphatidylethanolamine (dioctadec-11-enoyl, n-C18:1) → 2-Acyl-sn-glycero-3-phosphoethanolamine (n-C18:1) + H+ + Octadecenoate (n-C18:1)  (periplasm)

54. Phospholipase A1 (phosphatidylglycerol, n-C18:0) (periplasm)
   H2O + Phosphatidylglycerol (dioctadecanoyl, n-C18:0) → 2-Acyl-sn-glycero-3-phosphoglycerol (n-C18:0) + H+ + Octadecanoate (n-C18:0)  (periplasm)

55. CDP-Diacylglycerol pyrophostatase (C16:0, C19:0)
   H2O + Cdp diacylglycerol (C16:0, C19:0) → CMP + 2 H+ + 1,2-sn-glycerol 3-phosphate  (cytosol)

56. CDP-diacylglycerol synthetase (C16:0, C19:0)
   CTP + H+ + 1,2-sn-glycerol 3-phosphate → Diphosphate + Cdp diacylglycerol (C16:0, C19:0)  (cytosol)
   Genes: WP_031939979.1

57. CDAPPA190
   H2O + Cdp diacylglycerol (C19:0, C19:0) → CMP + 2 H+ + 1,2-sn-glycerol 3-phosphate  (cytosol)

58. DASYN190190
   CTP + H+ + 1,2-sn-glycerol 3-phosphate → Diphosphate + Cdp diacylglycerol (C19:0, C19:0)  (cytosol)
   Genes: WP_031939979.1